One subsystem of EMBL GEMs Glaciecola pallidula DSM 14239 ACAM 615, a genome-scale metabolic model of Glaciecola pallidula DSM 14239 ACAM 615: 21 reactions and 20 genes.
The model file names no subsystems; reactions are grouped by the subsystem or pathway that their identifiers have in BiGG, VMH, KEGG or MetaCyc, so a group may be only a fragment of its pathway.

1. Calcium / sodium antiporter (1:1)
   Calcium [cytosol] + Sodium [periplasm] ⇌ Sodium [cytosol] + Calcium [periplasm]
   Genes: WP_006009508.1 or WP_006012973.1

2. Cadmium (+2) transport in via permease (no H+)
   Cadmium [periplasm] → Cadmium [cytosol]
   Genes: WP_006014512.1

3. Chloride transport out via proton antiport (2:1) (periplasm)
   H+ [cytosol] + 2 Chloride [periplasm] → 2 Chloride [cytosol] + H+ [periplasm]
   Genes: WP_006013496.1

4. Cobalt transport in via permease (no H+)
   Co2+ [periplasm] → Co2+ [cytosol]
   Genes: WP_006014512.1

5. Copper transport in via permease (no H+)
   Cu2+ [periplasm] → Cu2+ [cytosol]
   Genes: WP_006014512.1

6. Iron (II) transport via ABC system (periplasm)
   ATP [cytosol] + H2O [cytosol] + Fe2+ [periplasm] → ADP [cytosol] + Fe2+ [cytosol] + H+ [cytosol] + Phosphate [cytosol]
   Genes: WP_006011393.1

7. Iron (+2) transport in via permease (no H+)
   Fe2+ [periplasm] → Fe2+ [cytosol]
   Genes: WP_006014512.1

8. Iron (III) transport via ABC system (periplasm to cytoplasm), EC 3.6.3.30
   ATP [cytosol] + H2O [cytosol] + Fe3+ [periplasm] → ADP [cytosol] + Fe3+ [cytosol] + H+ [cytosol] + Phosphate [cytosol]
   Genes: WP_006010574.1 and WP_006010576.1 and WP_006014531.1

9. Fe-enterobactin transport via ABC system (periplasm), EC 3.6.3.34
   ATP [cytosol] + H2O [cytosol] + Fe-enterobactin [periplasm] → ADP [cytosol] + Fe-enterobactin [cytosol] + H+ [cytosol] + Phosphate [cytosol]

10. Fe-enterobactin reduction (Fe(III)-unloading)
   2 Fe-enterobactin + Reduced riboflavin → 2 Enterochelin + 2 Fe2+ + 2 H+ + Riboflavin  (cytosol)

11. Enterochelin transport (secretion periplasm)
   Enterochelin [periplasm] + H+ [periplasm] → H+ [cytosol] + Enterochelin [extracellular space]
   Genes: WP_006013680.1

12. Magnesium (Mg+2) ABC transporter (ubtake, periplasm), EC 3.6.3.2
   ATP [cytosol] + H2O [cytosol] + Magnesium [periplasm] → ADP [cytosol] + H+ [cytosol] + Magnesium [cytosol] + Phosphate [cytosol]

13. Manganese transport in via permease (no H+)
   Mn2+ [periplasm] → Mn2+ [cytosol]
   Genes: WP_006014512.1

14. Molybdate transport via ABC system (periplasm), EC 3.6.3.29
   ATP [cytosol] + H2O [cytosol] + Molybdate [periplasm] → ADP [cytosol] + H+ [cytosol] + Molybdate [cytosol] + Phosphate [cytosol]

15. Ammonia reversible transport (periplasm)
   Ammonium [periplasm] ⇌ Ammonium [cytosol]
   Genes: none (spontaneous)

16. Nickle (Ni+2) transport out via proton antiport (periplasm)
   Nickel [cytosol] + H+ [periplasm] → H+ [cytosol] + Nickel [periplasm]

17. Phosphate transport via ABC system (uptake, periplasm), EC 3.6.3.27
   ATP [cytosol] + H2O [cytosol] + Phosphate [periplasm] → ADP [cytosol] + H+ [cytosol] + 2 Phosphate [cytosol]
   Genes: WP_006013778.1 and WP_006015545.1 and WP_006015547.1 and WP_006015549.1

18. Sulfate transport in via proton symport (periplasm to cytoplasm)
   H+ [periplasm] + Sulfate [periplasm] → H+ [cytosol] + Sulfate [cytosol]
   Genes: WP_006008841.1

19. Zinc transport in via permease (no H+)
   Zinc [periplasm] → Zinc [cytosol]
   Genes: WP_006014512.1

20. Potassium transport in via proton symport (periplasm)
   H+ [periplasm] + Potassium [periplasm] → H+ [cytosol] + Potassium [cytosol]
   Genes: WP_006007877.1 or (WP_006007877.1 and WP_006007879.1) or (WP_006007877.1 and WP_006013928.1) or (WP_006007877.1 and WP_006007879.1 and WP_006013928.1)

21. Potassium transport out via proton antiport (periplasm)
   Potassium [cytosol] + H+ [periplasm] → H+ [cytosol] + Potassium [periplasm]
   Genes: WP_006011965.1 or WP_006013042.1 or WP_034897233.1

Subsystem: Inorganic Ion Transport and Metabolism